(R)-pantothenate biosynthesis in Candidatus Chryseobacterium massiliense

Class: Cofactor biosynthesis. Proteins placed by automatic annotation (unreviewed entries).

Sub-pathway: (R)-pantoate from 3-methyl-2-oxobutanoate
Step 1 of 2: 3-methyl-2-oxobutanoate hydroxymethyltransferase (EC 2.1.2.11). Genes: panB (DRF68_03315, A0A3D9BFP4)
  (6R)-5,10-methylene-5,6,7,8-tetrahydrofolate + 3-methyl-2-oxobutanoate + H2O = 2-dehydropantoate + (6S)-5,6,7,8-tetrahydrofolate [RHEA:11824]

Sub-pathway: beta-alanine from L-aspartate
Step 1 of 1: aspartate 1-decarboxylase (EC 4.1.1.11). Genes: panD (DRF68_03805, A0A3D9BFC9)
  L-aspartate + H(+) = beta-alanine + CO2 [RHEA:19497]

Sub-pathway: (R)-pantothenate from (R)-pantoate and beta-alanine
Step 1 of 1: pantoate--beta-alanine ligase (AMP-forming) (EC 6.3.2.1). Genes: panC (DRF68_11475, A0A3D9B631)
  (R)-pantoate + beta-alanine + ATP = (R)-pantothenate + AMP + diphosphate + H(+) [RHEA:10912]
